MapMan bin: Carbohydrate metabolism > starch metabolism > degradation > phosphorylation > dikinase regulator (ESV1)
Species: Malus domestica
Database: MapMan bin assignment (PLAZA 5.0)
Identifier: 3.2.3.1.3
Parent bin: Carbohydrate metabolism > starch metabolism > degradation > phosphorylation

Genes assigned to this bin (2):
- MD15G1002600
- MD08G1002900
